Organism: Vibrio nereis. Proteins placed by automatic annotation (unreviewed entries).

Sub-pathway: chorismate from D-erythrose 4-phosphate and phosphoenolpyruvate
Step 1 of 7: 3-deoxy-7-phosphoheptulonate synthase (EC 2.5.1.54). Genes: AKJ17_08485 (A0A0M0HNI3), AKJ17_03675 (A0A0M0HS90), AKJ17_01920 (A0A0M0HTN6)
  D-erythrose 4-phosphate + phosphoenolpyruvate + H2O = 7-phospho-2-dehydro-3-deoxy-D-arabino-heptonate + phosphate [RHEA:14717]
Step 2 of 7: 3-dehydroquinate synthase (EC 4.2.3.4). Genes: aroB (AKJ17_14545, A0A0M0HKM0)
  7-phospho-2-dehydro-3-deoxy-D-arabino-heptonate = 3-dehydroquinate + phosphate [RHEA:21968]
Step 3 of 7: 3-dehydroquinate dehydratase (EC 4.2.1.10). Genes: aroQ (AKJ17_17385, A0A0M0HJM8)
  3-dehydroquinate = 3-dehydroshikimate + H2O [RHEA:21096]
Step 4 of 7: shikimate dehydrogenase (NADP(+)) (EC 1.1.1.25). Genes: aroE (AKJ17_03420, A0A0M0HSA6)
  shikimate + NADP(+) = 3-dehydroshikimate + NADPH + H(+) [RHEA:17737]
Step 5 of 7: shikimate kinase (EC 2.7.1.71). Genes: aroK (AKJ17_14540, A0A0M0HLH7)
  shikimate + ATP = 3-phosphoshikimate + ADP + H(+) [RHEA:13121]
Step 6 of 7: 3-phosphoshikimate 1-carboxyvinyltransferase (EC 2.5.1.19). Genes: aroA (AKJ17_00280, A0A0M0HUG5)
  3-phosphoshikimate + phosphoenolpyruvate = 5-O-(1-carboxyvinyl)-3-phosphoshikimate + phosphate [RHEA:21256]
Step 7 of 7: chorismate synthase (EC 4.2.3.5). Genes: aroC (AKJ17_07235, A0A0M0HQG1)
  5-O-(1-carboxyvinyl)-3-phosphoshikimate = chorismate + phosphate [RHEA:21020]

Pathway: chorismate biosynthesis (metabolic intermediate biosynthesis) in Vibrio nereis.
